L-methionine biosynthesis via de novo pathway in Lachnoclostridium phytofermentans ISDg

Class: Amino-acid biosynthesis. Proteins placed by automatic annotation (unreviewed entries).

Sub-pathway: L-homoserine from L-aspartate
Step 1 of 3: aspartate kinase (EC 2.7.2.4). Genes: Cphy_3600 (A9KIT6), Cphy_2352 (A9KKY1)
  L-aspartate + ATP = 4-phospho-L-aspartate + ADP [RHEA:23776]
Step 3 of 3: homoserine dehydrogenase (EC 1.1.1.3). Genes: Cphy_3603 (A9KIT7)
  L-homoserine + NADP(+) = L-aspartate 4-semialdehyde + NADPH + H(+) [RHEA:15761]

Sub-pathway: L-methionine from L-homocysteine (MetH route)
Step 1 of 1: methionine synthase (EC 2.1.1.13). Genes: Cphy_3258 (A9KSG0)
  (6S)-5-methyl-5,6,7,8-tetrahydrofolate + L-homocysteine = (6S)-5,6,7,8-tetrahydrofolate + L-methionine [RHEA:11172]
